Organism: Streptomyces jeddahensis. Proteins placed by automatic annotation (unreviewed entries).

Sub-pathway: D-alanine from L-alanine
Step 1 of 1: alanine racemase (EC 5.1.1.1). Genes: alr (STSP_03560, A0A177HZK2)
  L-alanine = D-alanine [RHEA:20249]

Pathway: D-alanine biosynthesis (amino-acid biosynthesis) in Streptomyces jeddahensis.
